L-leucine biosynthesis in Paracoccus salipaludis

Class: Amino-acid biosynthesis. Proteins placed by automatic annotation (unreviewed entries).

Sub-pathway: L-leucine from 3-methyl-2-oxobutanoate
Step 1 of 4: 2-isopropylmalate synthase (EC 2.3.3.13). Genes: leuA (CK240_02100, A0A2A2GPQ8)
  3-methyl-2-oxobutanoate + acetyl-CoA + H2O = (2S)-2-isopropylmalate + CoA + H(+) [RHEA:21524]
Step 2 of 4: 3-isopropylmalate dehydratase (EC 4.2.1.33). Genes: leuD (CK240_01445, A0A2A2GNA7), leuC (CK240_01440, A0A2A2GP71)
  (2R,3S)-3-isopropylmalate = (2S)-2-isopropylmalate [RHEA:32287]
Step 3 of 4: 3-isopropylmalate dehydrogenase (EC 1.1.1.85). Genes: leuB (CK240_01460, A0A2A2GNP8)
  (2R,3S)-3-isopropylmalate + NAD(+) = 4-methyl-2-oxopentanoate + CO2 + NADH [RHEA:32271]
Step 4 of 4: branched-chain-amino-acid transaminase (EC 2.6.1.42). Genes: ilvE (CK240_00140, A0A2A2GPR1)
  L-isoleucine + 2-oxoglutarate = (S)-3-methyl-2-oxopentanoate + L-glutamate [RHEA:24801]
  L-valine + 2-oxoglutarate = 3-methyl-2-oxobutanoate + L-glutamate [RHEA:24813]
  L-leucine + 2-oxoglutarate = 4-methyl-2-oxopentanoate + L-glutamate [RHEA:18321]
